CRISPR-Cas system in Crassaminicella indica 143-21

Genome GCF_019203185.1 (Clostridia); 12 of 46 orthologous groups present.

- Cas3, CRISPR-Cas type I system-associated endonuclease/helicase Cas3 (COG1203): KVH43_RS08230 (WP_218282077.1, 846 aa)
- Cmr4, CRISPR-Cas system type III CMR-effector complex subunit Cmr4, RAMP superfamily Cas7 group (COG1336): KVH43_RS08190 (WP_218282070.1, 284 aa)
- Cas2, CRISPR/Cas system-associated endoribonuclease Cas2 (COG1343): KVH43_RS08245 (WP_218284116.1, 95 aa)
- Cas10, CRISPR/Cas system-associated protein Cas10, large subunit of type III CRISPR-Cas systems, contains HD superfamily nuclease domain (COG1353): KVH43_RS08175 (WP_218282067.1, 596 aa)
- Cmr1, CRISPR-Cas system type III CMR-effector complex subunit Cmr1, RAMP superfamily Cas7 group (COG1367): KVH43_RS08170 (WP_218282066.1, 352 aa)
- Cas1, CRISPR-Cas system-associated integrase Cas1 (COG1518): KVH43_RS08240 (WP_218282078.1, 333 aa)
- Cmr6, CRISPR/Cas system CMR subunit Cmr6, Cas7 group, RAMP superfamily (COG1604): KVH43_RS08200 (WP_218282072.1, 315 aa)
- Cas5, CRISPR/Cas system-associated protein Cas5, RAMP superfamily (COG1688): KVH43_RS08225 (WP_255547715.1, 248 aa)
- Cmr3, CRISPR-Cas system type III CMR-effector complex subunit Cmr3, RAMP superfamily Cas5 group (COG1769): KVH43_RS08180 (WP_218282068.1, 360 aa)
- Cmr5, CRISPR-Cas system type III CMR-effector complex small subunit Cmr5 (COG3337): KVH43_RS08195 (WP_218282071.1, 143 aa)
- Csa3, CRISPR-associated protein Csa3, CARF domain (COG3415): KVH43_RS13180 (WP_255547756.1, 181 aa)
- Cas7, CRISPR-Cas system type I effector complex subunit Cas7,  RAMP superfamily (COG3649): KVH43_RS08220 (WP_218282076.1, 311 aa)
Not found in this genome: Csm5 (COG1332), Csm3 (COG1337), Csm2 (COG1421), Cas4 (COG1468), Csx1 (COG1517), Csm4 (COG1567), Cas6 (COG1583), Cas7 (COG1857), Cas3 (COG2254), Cas9 (COG3513), Csm6 (COG4006), Cas4 (COG4343), Cas6a (COG5551), Cas10d (COG5930), Cas12a (COG5931), Cas3f (COG5932), Cas5f (COG5933), Cas6e (COG5934), Cas6f (COG5935), Cas7f (COG5936), Cas8a4 (COG5937), Cas8b1 (COG5938), Cas8b2 (COG5939), Cas8b3 (COG5940), Cas8c (COG5941), Cas8e (COG5942), Cas8f (COG5943), Cas8g1 (COG5944), Csb1gr7 (COG5945), Csb5gr5 (COG5946), Csc1gr5 (COG5947), Csc2gr7 (COG5948), Cse2gr11 (COG5949), Csx10gr5 (COG5950)
